Regulon: Kalax.0104s0065 targets (part 2 of 2)
Species: Kalanchoe marnieriana
Database: PlantRegMap
Method: promoter scan with the factor's binding motif, no further support

Genes with the motif in their promoter, continued:
Kalax.0239s0011, Kalax.0239s0024, Kalax.0239s0039, Kalax.0240s0001, Kalax.0240s0025, Kalax.0240s0032, Kalax.0240s0036, Kalax.0241s0003, Kalax.0241s0056, Kalax.0241s0068, Kalax.0242s0001, Kalax.0242s0012, Kalax.0242s0036, Kalax.0243s0017, Kalax.0243s0050, Kalax.0244s0007, Kalax.0244s0030, Kalax.0244s0036, Kalax.0245s0047, Kalax.0247s0018, Kalax.0248s0014, Kalax.0248s0035, Kalax.0248s0048, Kalax.0248s0071, Kalax.0249s0009,
Kalax.0249s0032, Kalax.0250s0007, Kalax.0250s0009, Kalax.0250s0033, Kalax.0252s0036, Kalax.0252s0037, Kalax.0252s0041, Kalax.0253s0006, Kalax.0253s0011, Kalax.0253s0018, Kalax.0253s0044, Kalax.0253s0062, Kalax.0255s0013, Kalax.0255s0046, Kalax.0256s0028, Kalax.0256s0045, Kalax.0256s0052, Kalax.0257s0017, Kalax.0258s0011, Kalax.0258s0013, Kalax.0258s0019, Kalax.0258s0023, Kalax.0258s0027, Kalax.0258s0042, Kalax.0258s0043,
Kalax.0258s0045, Kalax.0258s0061, Kalax.0258s0070, Kalax.0259s0036, Kalax.0259s0044, Kalax.0260s0009, Kalax.0260s0013, Kalax.0261s0025, Kalax.0261s0027, Kalax.0262s0007, Kalax.0262s0014, Kalax.0262s0030, Kalax.0262s0039, Kalax.0262s0055, Kalax.0263s0006, Kalax.0263s0008, Kalax.0263s0028, Kalax.0263s0029, Kalax.0263s0040, Kalax.0263s0055, Kalax.0263s0056, Kalax.0263s0068, Kalax.0264s0003, Kalax.0264s0034, Kalax.0265s0016,
Kalax.0266s0043, Kalax.0267s0059, Kalax.0268s0014, Kalax.0268s0018, Kalax.0268s0019, Kalax.0268s0043, Kalax.0268s0049, Kalax.0268s0050, Kalax.0268s0051, Kalax.0269s0014, Kalax.0269s0043, Kalax.0269s0047, Kalax.0270s0026, Kalax.0270s0031, Kalax.0270s0032, Kalax.0271s0021, Kalax.0273s0007, Kalax.0273s0011, Kalax.0273s0046, Kalax.0273s0054, Kalax.0273s0055, Kalax.0274s0007, Kalax.0275s0005, Kalax.0275s0047, Kalax.0275s0054,
Kalax.0276s0043, Kalax.0276s0044, Kalax.0277s0012, Kalax.0277s0013, Kalax.0277s0029, Kalax.0277s0041, Kalax.0277s0056, Kalax.0277s0061, Kalax.0277s0062, Kalax.0278s0010, Kalax.0278s0029, Kalax.0278s0033, Kalax.0278s0042, Kalax.0279s0004, Kalax.0279s0028, Kalax.0279s0029, Kalax.0279s0030, Kalax.0279s0035, Kalax.0279s0048, Kalax.0280s0023, Kalax.0280s0034, Kalax.0280s0042, Kalax.0281s0026, Kalax.0282s0024, Kalax.0283s0018,
Kalax.0283s0039, Kalax.0284s0026, Kalax.0284s0030, Kalax.0284s0040, Kalax.0285s0006, Kalax.0285s0018, Kalax.0285s0045, Kalax.0285s0056, Kalax.0286s0022, Kalax.0286s0025, Kalax.0287s0034, Kalax.0288s0013, Kalax.0288s0034, Kalax.0289s0044, Kalax.0289s0045, Kalax.0289s0055, Kalax.0290s0040, Kalax.0291s0029, Kalax.0291s0039, Kalax.0292s0006, Kalax.0292s0008, Kalax.0292s0015, Kalax.0292s0040, Kalax.0292s0041, Kalax.0293s0015,
Kalax.0293s0025, Kalax.0294s0033, Kalax.0295s0021, Kalax.0296s0030, Kalax.0296s0038, Kalax.0297s0001, Kalax.0297s0050, Kalax.0297s0051, Kalax.0297s0053, Kalax.0298s0040, Kalax.0298s0043, Kalax.0298s0069, Kalax.0299s0002, Kalax.0299s0012, Kalax.0299s0026, Kalax.0299s0027, Kalax.0300s0010, Kalax.0300s0034, Kalax.0302s0014, Kalax.0302s0017, Kalax.0302s0032, Kalax.0302s0042, Kalax.0303s0013, Kalax.0303s0023, Kalax.0303s0030,
Kalax.0305s0019, Kalax.0305s0023, Kalax.0306s0013, Kalax.0306s0019, Kalax.0306s0022, Kalax.0306s0023, Kalax.0306s0031, Kalax.0306s0035, Kalax.0307s0021, Kalax.0307s0037, Kalax.0307s0043, Kalax.0308s0011, Kalax.0308s0033, Kalax.0309s0011, Kalax.0309s0012, Kalax.0309s0021, Kalax.0309s0029, Kalax.0309s0030, Kalax.0310s0014, Kalax.0310s0056, Kalax.0310s0066, Kalax.0311s0004, Kalax.0311s0010, Kalax.0311s0025, Kalax.0311s0036,
Kalax.0312s0001, Kalax.0313s0003, Kalax.0313s0018, Kalax.0313s0027, Kalax.0314s0011, Kalax.0316s0014, Kalax.0317s0008, Kalax.0317s0010, Kalax.0317s0027, Kalax.0317s0030, Kalax.0318s0034, Kalax.0319s0033, Kalax.0319s0049, Kalax.0320s0012, Kalax.0320s0013, Kalax.0320s0015, Kalax.0321s0011, Kalax.0321s0016, Kalax.0323s0008, Kalax.0324s0032, Kalax.0325s0016, Kalax.0325s0017, Kalax.0326s0012, Kalax.0326s0030, Kalax.0326s0033,
Kalax.0326s0034, Kalax.0327s0005, Kalax.0327s0006, Kalax.0327s0017, Kalax.0327s0026, Kalax.0327s0027, Kalax.0327s0041, Kalax.0328s0011, Kalax.0328s0015, Kalax.0328s0033, Kalax.0328s0044, Kalax.0329s0045, Kalax.0329s0046, Kalax.0330s0006, Kalax.0330s0007, Kalax.0330s0030, Kalax.0331s0032, Kalax.0332s0006, Kalax.0332s0007, Kalax.0332s0008, Kalax.0333s0002, Kalax.0333s0003, Kalax.0333s0052, Kalax.0333s0059, Kalax.0334s0008,
Kalax.0334s0018, Kalax.0334s0038, Kalax.0335s0014, Kalax.0335s0019, Kalax.0335s0020, Kalax.0335s0033, Kalax.0335s0043, Kalax.0335s0044, Kalax.0335s0051, Kalax.0336s0033, Kalax.0338s0011, Kalax.0340s0023, Kalax.0340s0031, Kalax.0340s0034, Kalax.0341s0011, Kalax.0341s0016, Kalax.0341s0017, Kalax.0341s0031, Kalax.0341s0041, Kalax.0341s0044, Kalax.0341s0046, Kalax.0341s0049, Kalax.0341s0052, Kalax.0341s0053, Kalax.0342s0023,
Kalax.0343s0015, Kalax.0344s0009, Kalax.0344s0013, Kalax.0344s0018, Kalax.0345s0010, Kalax.0345s0016, Kalax.0345s0017, Kalax.0345s0028, Kalax.0345s0030, Kalax.0345s0031, Kalax.0345s0037, Kalax.0345s0049, Kalax.0345s0053, Kalax.0346s0008, Kalax.0346s0019, Kalax.0346s0026, Kalax.0346s0031, Kalax.0347s0029, Kalax.0347s0044, Kalax.0348s0012, Kalax.0348s0021, Kalax.0348s0028, Kalax.0349s0014, Kalax.0349s0030, Kalax.0349s0032,
Kalax.0349s0043, Kalax.0350s0020, Kalax.0350s0027, Kalax.0351s0015, Kalax.0351s0036, Kalax.0351s0058, Kalax.0352s0009, Kalax.0352s0026, Kalax.0352s0041, Kalax.0352s0047, Kalax.0353s0003, Kalax.0353s0015, Kalax.0353s0025, Kalax.0354s0014, Kalax.0354s0019, Kalax.0355s0030, Kalax.0355s0034, Kalax.0356s0006, Kalax.0356s0016, Kalax.0360s0005, Kalax.0360s0015, Kalax.0360s0029, Kalax.0360s0037, Kalax.0360s0042, Kalax.0360s0047,
Kalax.0360s0053, Kalax.0360s0057, Kalax.0361s0034, Kalax.0362s0026, Kalax.0363s0044, Kalax.0364s0004, Kalax.0364s0008, Kalax.0364s0015, Kalax.0364s0022, Kalax.0364s0024, Kalax.0365s0001, Kalax.0365s0002, Kalax.0365s0011, Kalax.0365s0023, Kalax.0365s0032, Kalax.0367s0016, Kalax.0367s0018, Kalax.0368s0015, Kalax.0368s0023, Kalax.0369s0013, Kalax.0369s0016, Kalax.0371s0016, Kalax.0371s0045, Kalax.0372s0010, Kalax.0373s0013,
Kalax.0373s0028, Kalax.0373s0033, Kalax.0375s0034, Kalax.0375s0035, Kalax.0375s0041, Kalax.0377s0022, Kalax.0377s0049, Kalax.0379s0020, Kalax.0380s0022, Kalax.0381s0001, Kalax.0381s0002, Kalax.0381s0004, Kalax.0382s0004, Kalax.0382s0012, Kalax.0383s0025, Kalax.0383s0027, Kalax.0383s0032, Kalax.0384s0005, Kalax.0384s0006, Kalax.0384s0010, Kalax.0385s0006, Kalax.0385s0013, Kalax.0385s0019, Kalax.0385s0029, Kalax.0386s0002,
Kalax.0386s0015, Kalax.0386s0034, Kalax.0387s0055, Kalax.0388s0001, Kalax.0388s0028, Kalax.0390s0012, Kalax.0390s0013, Kalax.0390s0018, Kalax.0390s0019, Kalax.0391s0026, Kalax.0392s0018, Kalax.0393s0028, Kalax.0394s0020, Kalax.0395s0003, Kalax.0396s0007, Kalax.0397s0006, Kalax.0397s0023, Kalax.0398s0023, Kalax.0400s0010, Kalax.0401s0010, Kalax.0401s0018, Kalax.0402s0013, Kalax.0402s0014, Kalax.0402s0028, Kalax.0402s0031,
Kalax.0403s0012, Kalax.0403s0027, Kalax.0403s0028, Kalax.0404s0015, Kalax.0406s0011, Kalax.0407s0002, Kalax.0407s0025, Kalax.0407s0037, Kalax.0407s0042, Kalax.0408s0026, Kalax.0408s0045, Kalax.0408s0046, Kalax.0409s0017, Kalax.0409s0036, Kalax.0409s0037, Kalax.0409s0038, Kalax.0410s0001, Kalax.0410s0020, Kalax.0411s0021, Kalax.0411s0035, Kalax.0412s0005, Kalax.0412s0021, Kalax.0412s0022, Kalax.0413s0003, Kalax.0414s0033,
Kalax.0415s0019, Kalax.0416s0012, Kalax.0417s0013, Kalax.0418s0017, Kalax.0418s0030, Kalax.0418s0042, Kalax.0418s0043, Kalax.0419s0010, Kalax.0419s0011, Kalax.0420s0030, Kalax.0420s0048, Kalax.0421s0017, Kalax.0421s0043, Kalax.0421s0048, Kalax.0422s0024, Kalax.0422s0025, Kalax.0423s0004, Kalax.0423s0022, Kalax.0423s0023, Kalax.0424s0017, Kalax.0425s0004, Kalax.0427s0009, Kalax.0427s0027, Kalax.0428s0007, Kalax.0430s0009,
Kalax.0431s0019, Kalax.0432s0002, Kalax.0432s0026, Kalax.0433s0002, Kalax.0434s0015, Kalax.0434s0023, Kalax.0434s0026, Kalax.0434s0027, Kalax.0434s0033, Kalax.0435s0004, Kalax.0436s0013, Kalax.0437s0011, Kalax.0437s0038, Kalax.0437s0041, Kalax.0438s0003, Kalax.0438s0015, Kalax.0438s0031, Kalax.0438s0035, Kalax.0439s0008, Kalax.0439s0013, Kalax.0439s0025, Kalax.0440s0003, Kalax.0440s0004, Kalax.0441s0021, Kalax.0441s0022,
Kalax.0441s0029, Kalax.0442s0003, Kalax.0442s0017, Kalax.0442s0018, Kalax.0444s0003, Kalax.0444s0011, Kalax.0444s0012, Kalax.0444s0028, Kalax.0444s0029, Kalax.0445s0015, Kalax.0445s0018, Kalax.0445s0031, Kalax.0445s0040, Kalax.0445s0046, Kalax.0446s0003, Kalax.0446s0011, Kalax.0447s0021, Kalax.0449s0010, Kalax.0449s0020, Kalax.0449s0027, Kalax.0450s0008, Kalax.0450s0010, Kalax.0450s0019, Kalax.0450s0020, Kalax.0450s0040,
Kalax.0451s0002, Kalax.0451s0045, Kalax.0451s0049, Kalax.0451s0064, Kalax.0452s0020, Kalax.0453s0029, Kalax.0454s0002, Kalax.0454s0007, Kalax.0454s0008, Kalax.0455s0011, Kalax.0456s0001, Kalax.0457s0002, Kalax.0457s0010, Kalax.0457s0019, Kalax.0457s0020, Kalax.0458s0014, Kalax.0458s0029, Kalax.0459s0018, Kalax.0460s0007, Kalax.0460s0008, Kalax.0460s0013, Kalax.0461s0006, Kalax.0461s0018, Kalax.0461s0031, Kalax.0462s0009,
Kalax.0464s0003, Kalax.0464s0009, Kalax.0464s0011, Kalax.0464s0012, Kalax.0465s0022, Kalax.0467s0013, Kalax.0467s0025, Kalax.0469s0003, Kalax.0470s0009, Kalax.0470s0024, Kalax.0470s0025, Kalax.0470s0026, Kalax.0471s0014, Kalax.0471s0021, Kalax.0471s0025, Kalax.0473s0003, Kalax.0473s0017, Kalax.0473s0030, Kalax.0476s0034, Kalax.0477s0003, Kalax.0477s0011, Kalax.0478s0022, Kalax.0479s0010, Kalax.0479s0020, Kalax.0479s0023,
Kalax.0479s0024, Kalax.0479s0028, Kalax.0480s0016, Kalax.0481s0017, Kalax.0481s0018, Kalax.0483s0012, Kalax.0483s0017, Kalax.0483s0023, Kalax.0483s0029, Kalax.0484s0004, Kalax.0484s0017, Kalax.0485s0003, Kalax.0486s0015, Kalax.0487s0004, Kalax.0487s0008, Kalax.0487s0020, Kalax.0487s0030, Kalax.0490s0035, Kalax.0491s0019, Kalax.0492s0002, Kalax.0492s0018, Kalax.0492s0021, Kalax.0492s0029, Kalax.0492s0039, Kalax.0492s0040,
Kalax.0493s0002, Kalax.0493s0003, Kalax.0494s0017, Kalax.0495s0005, Kalax.0495s0023, Kalax.0496s0026, Kalax.0496s0027, Kalax.0497s0019, Kalax.0498s0010, Kalax.0499s0013, Kalax.0501s0010, Kalax.0502s0003, Kalax.0502s0030, Kalax.0503s0013, Kalax.0505s0010, Kalax.0506s0016, Kalax.0507s0004, Kalax.0507s0009, Kalax.0507s0017, Kalax.0509s0002, Kalax.0509s0014, Kalax.0509s0017, Kalax.0509s0022, Kalax.0510s0013, Kalax.0510s0023,
Kalax.0510s0030, Kalax.0510s0033, Kalax.0511s0013, Kalax.0511s0016, Kalax.0514s0004, Kalax.0514s0005, Kalax.0514s0006, Kalax.0514s0007, Kalax.0514s0008, Kalax.0514s0010, Kalax.0515s0026, Kalax.0517s0015, Kalax.0518s0011, Kalax.0519s0014, Kalax.0520s0020, Kalax.0522s0003, Kalax.0522s0007, Kalax.0522s0026, Kalax.0523s0010, Kalax.0523s0014, Kalax.0524s0016, Kalax.0527s0013, Kalax.0527s0019, Kalax.0527s0020, Kalax.0527s0022,
Kalax.0527s0036, Kalax.0528s0008, Kalax.0528s0013, Kalax.0529s0005, Kalax.0529s0012, Kalax.0530s0025, Kalax.0531s0011, Kalax.0534s0003, Kalax.0534s0012, Kalax.0536s0025, Kalax.0536s0028, Kalax.0537s0017, Kalax.0538s0018, Kalax.0538s0019, Kalax.0539s0019, Kalax.0539s0027, Kalax.0541s0021, Kalax.0541s0023, Kalax.0541s0024, Kalax.0543s0010, Kalax.0543s0038, Kalax.0544s0003, Kalax.0544s0018, Kalax.0544s0029, Kalax.0544s0030,
Kalax.0545s0001, Kalax.0545s0005, Kalax.0545s0018, Kalax.0545s0030, Kalax.0546s0005, Kalax.0550s0020, Kalax.0550s0030, Kalax.0552s0013, Kalax.0552s0019, Kalax.0553s0003, Kalax.0553s0006, Kalax.0553s0013, Kalax.0554s0001, Kalax.0554s0004, Kalax.0554s0005, Kalax.0554s0010, Kalax.0555s0030, Kalax.0556s0007, Kalax.0556s0016, Kalax.0556s0019, Kalax.0557s0008, Kalax.0557s0009, Kalax.0557s0022, Kalax.0558s0003, Kalax.0558s0004,
Kalax.0558s0009, Kalax.0558s0014, Kalax.0559s0017, Kalax.0559s0028, Kalax.0560s0012, Kalax.0561s0018, Kalax.0563s0010, Kalax.0564s0008, Kalax.0564s0020, Kalax.0565s0001, Kalax.0565s0023, Kalax.0565s0027, Kalax.0566s0013, Kalax.0566s0015, Kalax.0566s0023, Kalax.0567s0032, Kalax.0568s0015, Kalax.0569s0007, Kalax.0569s0011, Kalax.0569s0016, Kalax.0570s0003, Kalax.0570s0010, Kalax.0572s0002, Kalax.0572s0010, Kalax.0572s0012,
Kalax.0573s0002, Kalax.0573s0014, Kalax.0573s0018, Kalax.0573s0022, Kalax.0574s0013, Kalax.0574s0018, Kalax.0574s0022, Kalax.0574s0025, Kalax.0575s0004, Kalax.0575s0015, Kalax.0576s0001, Kalax.0576s0016, Kalax.0578s0002, Kalax.0578s0008, Kalax.0579s0001, Kalax.0579s0018, Kalax.0579s0021, Kalax.0579s0022, Kalax.0579s0024, Kalax.0579s0025, Kalax.0579s0026, Kalax.0580s0003, Kalax.0580s0012, Kalax.0580s0020, Kalax.0581s0023,
Kalax.0585s0019, Kalax.0586s0007, Kalax.0586s0026, Kalax.0587s0013, Kalax.0588s0004, Kalax.0591s0020, Kalax.0592s0020, Kalax.0593s0006, Kalax.0594s0020, Kalax.0596s0012, Kalax.0596s0018, Kalax.0596s0029, Kalax.0598s0001, Kalax.0598s0013, Kalax.0598s0014, Kalax.0598s0023, Kalax.0601s0014, Kalax.0601s0016, Kalax.0601s0018, Kalax.0602s0007, Kalax.0602s0013, Kalax.0603s0003, Kalax.0603s0021, Kalax.0604s0004, Kalax.0605s0001,
Kalax.0606s0007, Kalax.0606s0011, Kalax.0607s0003, Kalax.0607s0005, Kalax.0608s0011, Kalax.0608s0037, Kalax.0611s0006, Kalax.0613s0001, Kalax.0613s0018, Kalax.0614s0022, Kalax.0614s0028, Kalax.0616s0002, Kalax.0616s0006, Kalax.0616s0021, Kalax.0617s0008, Kalax.0618s0002, Kalax.0619s0016, Kalax.0619s0022, Kalax.0621s0009, Kalax.0621s0010, Kalax.0621s0019, Kalax.0621s0033, Kalax.0622s0003, Kalax.0622s0024, Kalax.0622s0034,
Kalax.0623s0013, Kalax.0623s0022, Kalax.0625s0006, Kalax.0626s0001, Kalax.0627s0017, Kalax.0629s0009, Kalax.0631s0014, Kalax.0631s0025, Kalax.0632s0017, Kalax.0632s0025, Kalax.0636s0002, Kalax.0636s0007, Kalax.0636s0020, Kalax.0638s0005, Kalax.0638s0020, Kalax.0638s0021, Kalax.0639s0009, Kalax.0639s0016, Kalax.0640s0008, Kalax.0640s0011, Kalax.0642s0005, Kalax.0642s0007, Kalax.0643s0032, Kalax.0644s0007, Kalax.0644s0011,
Kalax.0644s0020, Kalax.0645s0008, Kalax.0646s0016, Kalax.0647s0005, Kalax.0647s0008, Kalax.0649s0012, Kalax.0649s0018, Kalax.0649s0019, Kalax.0653s0008, Kalax.0653s0020, Kalax.0655s0002, Kalax.0655s0004, Kalax.0656s0006, Kalax.0657s0009, Kalax.0657s0012, Kalax.0658s0020, Kalax.0658s0027, Kalax.0658s0030, Kalax.0660s0001, Kalax.0660s0007, Kalax.0660s0031, Kalax.0661s0009, Kalax.0661s0012, Kalax.0667s0001, Kalax.0669s0003,
Kalax.0670s0013, Kalax.0670s0014, Kalax.0671s0013, Kalax.0673s0009, Kalax.0673s0011, Kalax.0674s0010, Kalax.0676s0005, Kalax.0676s0009, Kalax.0677s0026, Kalax.0679s0003, Kalax.0679s0009, Kalax.0682s0010, Kalax.0682s0011, Kalax.0682s0019, Kalax.0683s0004, Kalax.0684s0005, Kalax.0687s0002, Kalax.0687s0008, Kalax.0687s0013, Kalax.0688s0016, Kalax.0691s0002, Kalax.0693s0002, Kalax.0695s0003, Kalax.0695s0007, Kalax.0697s0002,
Kalax.0698s0017, Kalax.0698s0018, Kalax.0698s0020, Kalax.0700s0007, Kalax.0700s0010, Kalax.0701s0015, Kalax.0701s0019, Kalax.0702s0008, Kalax.0702s0012, Kalax.0703s0005, Kalax.0703s0017, Kalax.0704s0002, Kalax.0704s0004, Kalax.0704s0013, Kalax.0704s0017, Kalax.0704s0021, Kalax.0704s0028, Kalax.0706s0013, Kalax.0708s0019, Kalax.0710s0007, Kalax.0710s0008, Kalax.0710s0018, Kalax.0710s0021, Kalax.0710s0026, Kalax.0711s0022,
Kalax.0712s0003, Kalax.0712s0012, Kalax.0713s0011, Kalax.0713s0012, Kalax.0713s0020, Kalax.0713s0021, Kalax.0714s0001, Kalax.0716s0010, Kalax.0718s0016, Kalax.0720s0003, Kalax.0720s0005, Kalax.0721s0012, Kalax.0722s0001, Kalax.0723s0003, Kalax.0723s0004, Kalax.0723s0005, Kalax.0723s0006, Kalax.0724s0005, Kalax.0724s0006, Kalax.0724s0017, Kalax.0725s0009, Kalax.0725s0014, Kalax.0726s0009, Kalax.0726s0013, Kalax.0729s0018,
Kalax.0731s0002, Kalax.0731s0005, Kalax.0731s0006, Kalax.0733s0011, Kalax.0733s0019, Kalax.0735s0006, Kalax.0735s0007, Kalax.0736s0006, Kalax.0736s0007, Kalax.0737s0008, Kalax.0737s0010, Kalax.0738s0005, Kalax.0739s0021, Kalax.0741s0007, Kalax.0742s0006, Kalax.0742s0013, Kalax.0743s0005, Kalax.0743s0007, Kalax.0745s0021, Kalax.0747s0019, Kalax.0747s0024, Kalax.0748s0001, Kalax.0748s0014, Kalax.0748s0015, Kalax.0750s0005,
Kalax.0751s0004, Kalax.0752s0004, Kalax.0752s0021, Kalax.0752s0022, Kalax.0754s0002, Kalax.0755s0008, Kalax.0756s0004, Kalax.0757s0003, Kalax.0757s0014, Kalax.0758s0002, Kalax.0758s0003, Kalax.0758s0004, Kalax.0758s0010, Kalax.0758s0013, Kalax.0763s0005, Kalax.0763s0013, Kalax.0764s0022, Kalax.0765s0012, Kalax.0771s0010, Kalax.0771s0015, Kalax.0773s0018, Kalax.0773s0032, Kalax.0775s0011, Kalax.0776s0001, Kalax.0777s0009,
Kalax.0777s0013, Kalax.0778s0005, Kalax.0779s0003, Kalax.0780s0007, Kalax.0781s0008, Kalax.0781s0010, Kalax.0781s0015, Kalax.0781s0018, Kalax.0782s0009, Kalax.0782s0010, Kalax.0782s0016, Kalax.0784s0001, Kalax.0785s0007, Kalax.0785s0016, Kalax.0785s0021, Kalax.0786s0002, Kalax.0787s0009, Kalax.0787s0012, Kalax.0788s0015, Kalax.0792s0001, Kalax.0792s0004, Kalax.0792s0005, Kalax.0792s0009, Kalax.0793s0003, Kalax.0793s0005,
Kalax.0793s0011, Kalax.0793s0021, Kalax.0793s0022, Kalax.0793s0028, Kalax.0794s0013, Kalax.0798s0014, Kalax.0799s0005, Kalax.0799s0011, Kalax.0801s0008, Kalax.0803s0022, Kalax.0804s0011, Kalax.0805s0006, Kalax.0805s0007, Kalax.0805s0018, Kalax.0810s0007, Kalax.0810s0020, Kalax.0811s0018, Kalax.0812s0006, Kalax.0812s0009, Kalax.0812s0010, Kalax.0813s0010, Kalax.0814s0006, Kalax.0817s0002, Kalax.0818s0001, Kalax.0818s0005,
Kalax.0820s0009, Kalax.0821s0017, Kalax.0821s0022, Kalax.0822s0003, Kalax.0826s0010, Kalax.0827s0002, Kalax.0827s0003, Kalax.0827s0010, Kalax.0827s0011, Kalax.0827s0013, Kalax.0827s0014, Kalax.0828s0010, Kalax.0828s0014, Kalax.0829s0006, Kalax.0835s0009, Kalax.0837s0003, Kalax.0838s0007, Kalax.0839s0003, Kalax.0841s0006, Kalax.0842s0006, Kalax.0843s0012, Kalax.0847s0015, Kalax.0847s0016, Kalax.0847s0019, Kalax.0849s0004,
Kalax.0851s0013, Kalax.0853s0004, Kalax.0854s0011, Kalax.0854s0013, Kalax.0855s0002, Kalax.0856s0013, Kalax.0856s0018, Kalax.0857s0005, Kalax.0858s0001, Kalax.0858s0007, Kalax.0860s0014, Kalax.0861s0008, Kalax.0863s0010, Kalax.0863s0012, Kalax.0863s0013, Kalax.0863s0014, Kalax.0865s0002, Kalax.0865s0018, Kalax.0868s0008, Kalax.0868s0015, Kalax.0869s0001, Kalax.0871s0003, Kalax.0871s0004, Kalax.0873s0014, Kalax.0875s0006,
Kalax.0875s0010, Kalax.0876s0001, Kalax.0878s0007, Kalax.0879s0010, Kalax.0880s0009, Kalax.0882s0012, Kalax.0887s0008, Kalax.0887s0009, Kalax.0889s0014, Kalax.0892s0013, Kalax.0892s0015, Kalax.0895s0006, Kalax.0896s0003, Kalax.0897s0006, Kalax.0900s0004, Kalax.0900s0009, Kalax.0901s0001, Kalax.0901s0005, Kalax.0901s0014, Kalax.0904s0008, Kalax.0904s0018, Kalax.0905s0016, Kalax.0905s0018, Kalax.0907s0003, Kalax.0911s0001,
Kalax.0911s0013, Kalax.0915s0001, Kalax.0917s0008, Kalax.0917s0011, Kalax.0917s0012, Kalax.0919s0004, Kalax.0920s0001, Kalax.0920s0002, Kalax.0921s0003, Kalax.0925s0009, Kalax.0927s0003, Kalax.0928s0008, Kalax.0928s0009, Kalax.0932s0001, Kalax.0932s0003, Kalax.0939s0003, Kalax.0939s0011, Kalax.0939s0013, Kalax.0941s0007, Kalax.0943s0009, Kalax.0945s0012, Kalax.0946s0004, Kalax.0947s0007, Kalax.0947s0013, Kalax.0948s0003,
Kalax.0951s0004, Kalax.0952s0004, Kalax.0954s0001, Kalax.0956s0005, Kalax.0961s0005, Kalax.0962s0005, Kalax.0962s0016, Kalax.0963s0002, Kalax.0963s0004, Kalax.0964s0006, Kalax.0968s0006, Kalax.0968s0008, Kalax.0971s0003, Kalax.0973s0001, Kalax.0973s0004, Kalax.0973s0006, Kalax.0973s0007, Kalax.0973s0010, Kalax.0973s0011, Kalax.0974s0009, Kalax.0982s0008, Kalax.0983s0009, Kalax.0984s0010, Kalax.0984s0011, Kalax.0987s0001,
Kalax.0990s0006, Kalax.0993s0010, Kalax.0996s0003, Kalax.0997s0005, Kalax.0997s0008, Kalax.0997s0009, Kalax.0998s0002, Kalax.0998s0006, Kalax.0998s0007, Kalax.0998s0014, Kalax.1001s0008, Kalax.1001s0014, Kalax.1005s0010, Kalax.1006s0004, Kalax.1006s0005, Kalax.1006s0010, Kalax.1011s0002, Kalax.1016s0001, Kalax.1016s0009, Kalax.1020s0005, Kalax.1024s0010, Kalax.1027s0006, Kalax.1029s0008, Kalax.1031s0018, Kalax.1034s0008,
Kalax.1041s0007, Kalax.1041s0014, Kalax.1043s0007, Kalax.1043s0008, Kalax.1047s0006, Kalax.1047s0015, Kalax.1048s0003, Kalax.1048s0008, Kalax.1049s0001, Kalax.1049s0005, Kalax.1052s0002, Kalax.1052s0008, Kalax.1059s0003, Kalax.1059s0007, Kalax.1063s0009, Kalax.1063s0010, Kalax.1064s0001, Kalax.1064s0008, Kalax.1065s0010, Kalax.1066s0001, Kalax.1067s0002, Kalax.1072s0003, Kalax.1073s0008, Kalax.1081s0019, Kalax.1082s0010,
Kalax.1083s0004, Kalax.1084s0006, Kalax.1086s0002, Kalax.1092s0004, Kalax.1092s0006, Kalax.1094s0003, Kalax.1094s0004, Kalax.1107s0006, Kalax.1108s0008, Kalax.1109s0009, Kalax.1110s0008, Kalax.1112s0006, Kalax.1115s0005, Kalax.1116s0006, Kalax.1117s0002, Kalax.1118s0005, Kalax.1118s0015, Kalax.1126s0002, Kalax.1129s0007, Kalax.1129s0009, Kalax.1134s0003, Kalax.1137s0003, Kalax.1147s0002, Kalax.1147s0003, Kalax.1148s0010,
Kalax.1149s0003, Kalax.1151s0001, Kalax.1153s0006, Kalax.1153s0017, Kalax.1156s0007, Kalax.1156s0009, Kalax.1157s0003, Kalax.1159s0001, Kalax.1159s0003, Kalax.1166s0002, Kalax.1166s0004, Kalax.1176s0003, Kalax.1176s0014, Kalax.1178s0004, Kalax.1179s0008, Kalax.1180s0008, Kalax.1182s0007, Kalax.1183s0007, Kalax.1183s0008, Kalax.1185s0009, Kalax.1186s0009, Kalax.1189s0007, Kalax.1192s0009, Kalax.1194s0003, Kalax.1196s0005,
Kalax.1198s0001, Kalax.1200s0004, Kalax.1200s0011, Kalax.1200s0015, Kalax.1202s0006, Kalax.1202s0009, Kalax.1204s0006, Kalax.1210s0001, Kalax.1211s0005, Kalax.1211s0007, Kalax.1215s0007, Kalax.1218s0008, Kalax.1221s0003, Kalax.1221s0006, Kalax.1236s0006, Kalax.1239s0006, Kalax.1240s0005, Kalax.1246s0004, Kalax.1248s0006, Kalax.1249s0007, Kalax.1254s0003, Kalax.1254s0006, Kalax.1258s0006, Kalax.1259s0002, Kalax.1261s0010,
Kalax.1262s0006, Kalax.1263s0001, Kalax.1264s0001, Kalax.1268s0007, Kalax.1269s0005, Kalax.1269s0008, Kalax.1270s0009, Kalax.1271s0002, Kalax.1272s0001, Kalax.1272s0005, Kalax.1276s0007, Kalax.1276s0008, Kalax.1278s0002, Kalax.1278s0005, Kalax.1281s0005, Kalax.1282s0001, Kalax.1284s0006, Kalax.1288s0005, Kalax.1288s0007, Kalax.1290s0007, Kalax.1293s0002, Kalax.1300s0007, Kalax.1301s0005, Kalax.1303s0005, Kalax.1307s0002,
Kalax.1307s0003, Kalax.1314s0008, Kalax.1322s0004, Kalax.1322s0007, Kalax.1325s0011, Kalax.1328s0004, Kalax.1334s0001, Kalax.1335s0001, Kalax.1337s0001, Kalax.1337s0003, Kalax.1357s0002, Kalax.1358s0004, Kalax.1360s0002, Kalax.1364s0002, Kalax.1366s0001, Kalax.1371s0005, Kalax.1374s0003, Kalax.1376s0007, Kalax.1377s0003, Kalax.1379s0007, Kalax.1383s0003, Kalax.1383s0005, Kalax.1387s0002, Kalax.1393s0003, Kalax.1394s0006,
Kalax.1396s0006, Kalax.1399s0007, Kalax.1401s0004, Kalax.1401s0006, Kalax.1404s0002, Kalax.1405s0003, Kalax.1413s0005, Kalax.1414s0003, Kalax.1416s0001, Kalax.1422s0001, Kalax.1424s0005, Kalax.1430s0007, Kalax.1430s0010, Kalax.1433s0005, Kalax.1434s0010, Kalax.1438s0003, Kalax.1440s0004, Kalax.1441s0001, Kalax.1442s0004, Kalax.1443s0001, Kalax.1443s0004, Kalax.1457s0009, Kalax.1465s0003, Kalax.1472s0002, Kalax.1472s0003,
Kalax.1487s0002, Kalax.1493s0003, Kalax.1495s0001, Kalax.1536s0004, Kalax.1543s0001, Kalax.1575s0005, Kalax.1588s0002, Kalax.1594s0001, Kalax.1602s0001, Kalax.1604s0002, Kalax.1610s0002, Kalax.1612s0004, Kalax.1621s0001, Kalax.1625s0001, Kalax.1626s0001, Kalax.1639s0002, Kalax.1657s0001, Kalax.1660s0002, Kalax.1676s0003, Kalax.1690s0003, Kalax.1696s0002, Kalax.1699s0003, Kalax.1700s0001, Kalax.1705s0001, Kalax.1712s0002,
Kalax.1717s0003, Kalax.1717s0004, Kalax.1726s0002, Kalax.1739s0002, Kalax.1783s0007, Kalax.1783s0008, Kalax.1847s0003, Kalax.1910s0001, Kalax.2070s0001, Kalax.2128s0001, Kalax.2181s0001, Kalax.2189s0001, Kalax.2221s0001, Kalax.2319s0001, Kalax.2396s0001, Kalax.2449s0001, Kalax.2509s0001, Kalax.2672s0001, Kalax.2676s0001, Kalax.3025s0001, Kalax.3060s0001, Kalax.3069s0001
